Pentose and glucuronate interconversions - Pseudomonas abietaniphila
KEGG pathway pabn00040
Organism: Pseudomonas abietaniphila (Prokaryotes > Bacteria > other Gammaproteobacteria > Pseudomonas)
Projected from a reference pathway through KEGG orthologs, so not all of it need apply to this organism.
Only part of this genome's gene assignments is listed here.
Class: Metabolism > Carbohydrate metabolism

## Reactions
- D-Xylulose <=> D-Xylulose 5-phosphate. ATP + D-Xylulose <=> ADP + D-Xylulose 5-phosphate (R01639, EC 2.7.1.17). Catalysed by xylulokinase: xylB (ABDX87_24770), xylB (ABDX87_26325).
